Peptidoglycan biosynthesis in Novosphingobium flavum

Class: Cell wall biogenesis. Proteins placed by automatic annotation (unreviewed entries).

Member: D-alanine--D-alanine ligase (EC 6.3.2.4). Genes: ddl (H7F51_00475, A0A7X1FNF0)
  2 D-alanine + ATP = D-alanyl-D-alanine + ADP + phosphate + H(+) [RHEA:11224]
Member: UDP-N-acetylmuramate dehydrogenase (EC 1.3.1.98). Genes: murB (H7F51_00470, A0A7X1FNJ7)
  UDP-N-acetyl-alpha-D-muramate + NADP(+) = UDP-N-acetyl-3-O-(1-carboxyvinyl)-alpha-D-glucosamine + NADPH + H(+) [RHEA:12248]
Member: glutamate racemase (EC 5.1.1.3). Genes: murI (H7F51_01070, A0A7X1FPP6)
  L-glutamate = D-glutamate [RHEA:12813]
Member: UDP-N-acetylmuramoyl-L-alanine--D-glutamate ligase (EC 6.3.2.9). Genes: murD (H7F51_00445, A0A7X1FNG3)
  UDP-N-acetyl-alpha-D-muramoyl-L-alanine + D-glutamate + ATP = UDP-N-acetyl-alpha-D-muramoyl-L-alanyl-D-glutamate + ADP + phosphate + H(+) [RHEA:16429]
Member: UDP-N-acetylglucosamine 1-carboxyvinyltransferase (EC 2.5.1.7). Genes: murA (H7F51_03000, A0A7X1KKP8)
  phosphoenolpyruvate + UDP-N-acetyl-alpha-D-glucosamine = UDP-N-acetyl-3-O-(1-carboxyvinyl)-alpha-D-glucosamine + phosphate [RHEA:18681]
Member: UDP-N-acetylmuramate--L-alanine ligase (EC 6.3.2.8). Genes: murC (H7F51_00460, A0A7X1FNE2)
  UDP-N-acetyl-alpha-D-muramate + L-alanine + ATP = UDP-N-acetyl-alpha-D-muramoyl-L-alanine + ADP + phosphate + H(+) [RHEA:23372]
Member: UDP-N-acetylmuramoyl-L-alanyl-D-glutamate--2,6-diaminopimelate ligase (EC 6.3.2.13). Genes: murE (H7F51_00430, A0A7X1KKA3)
  UDP-N-acetyl-alpha-D-muramoyl-L-alanyl-D-glutamate + meso-2,6-diaminopimelate + ATP = UDP-N-acetyl-alpha-D-muramoyl-L-alanyl-gamma-D-glutamyl-meso-2,6-diaminopimelate + ADP + phosphate + H(+) [RHEA:23676]
Member: peptidoglycan glycosyltransferase (EC 2.4.99.28). Genes: rodA (H7F51_04365, A0A7X1FPS4), mtgA (H7F51_17240, A0A7X1FUL1), H7F51_12595 (A0A7X1KMJ0), H7F51_15675 (A0A7X1KN20)
  [GlcNAc-(1->4)-Mur2Ac(oyl-L-Ala-gamma-D-Glu-L-Lys-D-Ala-D-Ala)](n)-di-trans,octa-cis-undecaprenyl diphosphate + beta-D-GlcNAc-(1->4)-Mur2Ac(oyl-L-Ala-gamma-D-Glu-L-Lys-D-Ala-D-Ala)-di-trans,octa-cis-undecaprenyl diphosphate = [GlcNAc-(1->4)-Mur2Ac(oyl-L-Ala-gamma-D-Glu-L-Lys-D-Ala-D-Ala)](n+1)-di-trans,octa-cis-undecaprenyl diphosphate + di-trans,octa-cis-undecaprenyl diphosphate + H(+) [RHEA:23708]
Member: UDP-N-acetylmuramoyl-tripeptide--D-alanyl-D-alanine ligase (EC 6.3.2.10). Genes: murF (H7F51_00435, A0A7X1FNE1)
  D-alanyl-D-alanine + UDP-N-acetyl-alpha-D-muramoyl-L-alanyl-gamma-D-glutamyl-meso-2,6-diaminopimelate + ATP = UDP-N-acetyl-alpha-D-muramoyl-L-alanyl-gamma-D-glutamyl-meso-2,6-diaminopimeloyl-D-alanyl-D-alanine + ADP + phosphate + H(+) [RHEA:28374]
Member: phospho-N-acetylmuramoyl-pentapeptide-transferase (EC 2.7.8.13). Genes: mraY (H7F51_00440, A0A7X1FP60)
  UDP-N-acetyl-alpha-D-muramoyl-L-alanyl-gamma-D-glutamyl-meso-2,6-diaminopimeloyl-D-alanyl-D-alanine + di-trans,octa-cis-undecaprenyl phosphate = di-trans,octa-cis-undecaprenyl diphospho-N-acetyl-alpha-D-muramoyl-L-alanyl-D-glutamyl-meso-2,6-diaminopimeloyl-D-alanyl-D-alanine + UMP [RHEA:28386]
Member: undecaprenyldiphospho-muramoylpentapeptide beta-N-acetylglucosaminyltransferase (EC 2.4.1.227). Genes: murG (H7F51_00455, A0A7X1FNA8)
  di-trans,octa-cis-undecaprenyl diphospho-N-acetyl-alpha-D-muramoyl-L-alanyl-D-glutamyl-meso-2,6-diaminopimeloyl-D-alanyl-D-alanine + UDP-N-acetyl-alpha-D-glucosamine = di-trans,octa-cis-undecaprenyl diphospho-[N-acetyl-alpha-D-glucosaminyl-(1->4)]-N-acetyl-alpha-D-muramoyl-L-alanyl-D-glutamyl-meso-2,6-diaminopimeloyl-D-alanyl-D-alanine + UDP + H(+) [RHEA:31227]
Other members. Genes: H7F51_02360 (A0A7X1FP44), H7F51_09065 (A0A7X1FRL0), murJ (H7F51_15565, A0A7X1FU07), H7F51_13085 (A0A7X1FU88), H7F51_18480 (A0A7X1FV25), H7F51_04870 (A0A7X1KKR9)
